7,8-dihydroneopterin triphosphate biosynthesis in Furculomyces boomerangus

Class: Cofactor biosynthesis. Proteins placed by automatic annotation (unreviewed entries).

Other members. Genes: BB559_001697 (A0A2T9Z136)
